Organism: Cellulomonas cellasea DSM 20118. Proteins placed by automatic annotation (unreviewed entries).

Sub-pathway: succinyl-CoA from 2-oxoglutarate (dehydrogenase route)
Step 1 of 1: dihydrolipoyllysine-residue succinyltransferase (EC 2.3.1.61); oxoglutarate dehydrogenase (succinyl-transferring) (EC 1.2.4.2). Genes: kgd (Q760_07610, A0A0A0B364)
  N(6)-[(R)-dihydrolipoyl]-L-lysyl-[protein] + succinyl-CoA = N(6)-[(R)-S(8)-succinyldihydrolipoyl]-L-lysyl-[protein] + CoA [RHEA:15213]
  N(6)-[(R)-lipoyl]-L-lysyl-[protein] + 2-oxoglutarate + H(+) = N(6)-[(R)-S(8)-succinyldihydrolipoyl]-L-lysyl-[protein] + CO2 [RHEA:12188]

Sub-pathway: succinate from succinyl-CoA (ligase route)
Step 1 of 1: succinate--CoA ligase (ADP-forming) (EC 6.2.1.5); succinate--CoA ligase (GDP-forming) (EC 6.2.1.4). Genes: sucC (Q760_14425, A0A0A0B7T6), sucD (Q760_14420, A0A0A0B7Y4)
  succinate + ATP + CoA = succinyl-CoA + ADP + phosphate [RHEA:17661]
  GTP + succinate + CoA = succinyl-CoA + GDP + phosphate [RHEA:22120]

Sub-pathway: fumarate from succinate (eukaryal route)
Step 1 of 1: succinate dehydrogenase (EC 1.3.5.1). Genes: Q760_18330 (A0A0A0B631)
  a quinone + succinate = fumarate + a quinol [RHEA:40523]

Sub-pathway: (S)-malate from fumarate
Step 1 of 1: fumarate hydratase (EC 4.2.1.2). Genes: fumC (Q760_03560, A0A0A0B5Q2)
  (S)-malate = fumarate + H2O [RHEA:12460]

Sub-pathway: oxaloacetate from (S)-malate (quinone route)
Step 1 of 1: malate dehydrogenase (quinone) (EC 1.1.5.4). Genes: mqo (Q760_14590, A0A0A0BAD6)
  (S)-malate + a quinone = a quinol + oxaloacetate [RHEA:46012]

Sub-pathway: isocitrate from oxaloacetate
Step 1 of 2: citrate synthase (unknown stereospecificity) (EC 2.3.3.16); citrate (Si)-synthase (EC 2.3.3.1). Genes: gltA (Q760_02820, A0A0A0B7M6), Q760_09600 (A0A0A0BAZ9)
  oxaloacetate + acetyl-CoA + H2O = citrate + CoA + H(+) [RHEA:16845]
Step 2 of 2: aconitate hydratase (EC 4.2.1.3). Genes: Q760_11590 (A0A0A0B984)
  citrate = D-threo-isocitrate [RHEA:10336]

Pathway: tricarboxylic acid cycle (carbohydrate metabolism) in Cellulomonas cellasea DSM 20118.
